Microbacterium sp. CJ88
=======================

Carbohydrate-active enzymes of this genome, by CAZy family (locus or protein name [GenBank protein]).
Taxonomy ID: 3445672
Lineage: cellular organisms; Bacteria; Bacillati; Actinomycetota; Actinomycetes; Micrococcales; Microbacteriaceae; Microbacterium; unclassified Microbacterium
Glycoside Hydrolases (GH) in 23 proteins; GlycosylTransferases (GT) in 35 proteins; Carbohydrate Esterases (CE) in 1 proteins; Carbohydrate-Binding Modules (CBM) in 6 proteins

GH1 (1): ACSJDX_05770 [XYB53245.1]
GH3 (1): ACSJDX_03655 [XYB52855.1]
GH4 (1): ACSJDX_05530 [XYB53202.1]
GH6 (1): ACSJDX_01125 [XYB52384.1]
GH13 (6): ACSJDX_05810 [XYB53253.1]; ACSJDX_00935 [XYB52350.1]; ACSJDX_02965 (TreS) [XYB52725.1]; ACSJDX_08985 [XYB53665.1]; ACSJDX_01645 (TreY) [XYB52486.1]; ACSJDX_11295 [XYB51368.1]
GH15 (1): ACSJDX_07925 [XYB50736.1]
GH20 (1): ACSJDX_00465 [XYB52261.1]
GH65 (1): ACSJDX_02260 [XYB52596.1]
GH76 (1): ACSJDX_15190 [XYB52084.1]
GH78+CBMnc (1): ACSJDX_04250 [XYB52962.1]
GH176 (1): ACSJDX_09190 [XYB50973.1]
GH184 (1): ACSJDX_05120 [XYB53124.1]
GHnc (1): ACSJDX_07710 [XYB50695.1]
GT1 (1): ACSJDX_07030 [XYB53490.1]
GT2 (10): ACSJDX_05295 [XYB53158.1]; ACSJDX_05160 [XYB53132.1]; ACSJDX_05200 [XYB53140.1]; ACSJDX_01135 [XYB52386.1]; ACSJDX_15490 [XYB52140.1]; ACSJDX_00025 [XYB52175.1]; ACSJDX_15505 [XYB52143.1]; ACSJDX_15485 [XYB52139.1]; ACSJDX_15550 [XYB52152.1]; ACSJDX_10065 [XYB51136.1]
GT4 (12): ACSJDX_15520 [XYB52146.1]; ACSJDX_05155 [XYB53131.1]; ACSJDX_00095 [XYB52187.1]; ACSJDX_15635 [XYB52167.1]; ACSJDX_07860 [XYB50724.1]; ACSJDX_05210 [XYB53142.1]; ACSJDX_07865 [XYB53657.1]; ACSJDX_05255 [XYB53151.1]; ACSJDX_14375 [XYB51935.1]; ACSJDX_12975 (GlgA) [XYB51671.1]; ACSJDX_07375 [XYB53555.1]; ACSJDX_00895 [XYB52342.1]
GT20 (1): ACSJDX_10815 (fragment) [XYB51278.1]
GT28 (1): ACSJDX_13680 [XYB51805.1]
GT35 (1): ACSJDX_13825 [XYB51833.1]
GT39 (1): ACSJDX_09465 [XYB51025.1]
GT51 (1): ACSJDX_02105 [XYB52568.1]
GT119 (2): ACSJDX_13685 (FtsW) [XYB53701.1]; ACSJDX_06765 [XYB53441.1]
GTnc (5): ACSJDX_15640 [XYB52168.1]; ACSJDX_00055 [XYB52181.1]; ACSJDX_15460 [XYB52134.1]; ACSJDX_15620 [XYB52164.1]; ACSJDX_15625 [XYB52165.1]
CE9 (1): ACSJDX_00470 (NagA) [XYB52262.1]
CBM48+GH13 (4): ACSJDX_01640 (TreZ) [XYB52485.1]; ACSJDX_01650 (GlgX) [XYB53733.1]; ACSJDX_11300 (GlgX) [XYB51369.1]; ACSJDX_11290 (GlgB) [XYB51367.1]
CBM50+CBM50+GH184 (1): ACSJDX_13740 [XYB51816.1]